N(7)-methylguanine-tRNA biosynthesis in Zygosaccharomyces mellis

Class: tRNA modification. Proteins placed by automatic annotation (unreviewed entries).

Member: tRNA (guanine(46)-N(7))-methyltransferase (EC 2.1.1.33). Genes: TRM8 (ZYGM_004187, A0A4C2E7F7)
  guanosine(46) in tRNA + S-adenosyl-L-methionine = N(7)-methylguanosine(46) in tRNA + S-adenosyl-L-homocysteine [RHEA:42708]
Other members. Genes: TRM82 (ZYGM_000743, A0A4C2EDB3)
